Heparin biosynthesis in Climacteris rufus

Class: Glycan metabolism. Proteins placed by automatic annotation (unreviewed entries).

Member: heparosan-N-sulfate-glucuronate 5-epimerase (EC 5.1.3.17). Genes: Glce (CLIRUF_R13156, A0A7K6R0P8)
  [heparosan-N-sulfate](n) = [heparan-N-sulfate](n) [RHEA:20197]
Member: [heparan sulfate]-glucosamine N-sulfotransferase (EC 2.8.2.8). Genes: Ndst1 (CLIRUF_R07661, A0A7K6QU61)
  alpha-D-glucosaminyl-[heparan sulfate](n) + 3'-phosphoadenylyl sulfate = N-sulfo-alpha-D-glucosaminyl-[heparan sulfate](n) + adenosine 3',5'-bisphosphate + 2 H(+) [RHEA:21980]
Other members. Genes: Ndst4 (CLIRUF_R08287, A0A7K6Q7Y4), Ndst2 (CLIRUF_R13350, A0A7K6QHD5)
